Nucleotide Salvage Pathway in Mycoplasma alkalescens 14918
Subsystem of EMBL GEMs Mycoplasma alkalescens 14918, a genome-scale metabolic model of Mycoplasma alkalescens 14918. It holds 51 reactions and 15 genes.
The model file names no subsystems; reactions are grouped by the subsystem or pathway that their identifiers have in BiGG, VMH, KEGG or MetaCyc, so a group may be only a fragment of its pathway.

1. Adenylate kinase (ADK1), EC 2.7.4.3
   AMP + ATP ⇌ 2 ADP  (cytosol)
   Genes: WP_002881086.1

2. Adentylate kinase (GTP) (ADK3), EC 2.7.4.4
   AMP + GTP ⇌ ADP + GDP  (cytosol)
   Genes: WP_002881086.1

3. Adentylate kinase (ITP) (ADK4)
   AMP + ITP ⇌ ADP + IDP  (cytosol)
   Genes: WP_002881086.1

4. Adenosine kinase (ADNK1), EC 2.7.1.74
   Adenosine + ATP → ADP + AMP + H+  (cytosol)
   Genes: WP_002881086.1

5. AMP nucleosidase (AMPN), EC 3.2.2.4
   AMP + H2O → Adenine + Alpha-D-Ribose 5-phosphate  (cytosol)

6. Adenine phosphoribosyltransferase (ADPT), EC 2.4.2.8
   Adenine + 5-Phospho-alpha-D-ribose 1-diphosphate → AMP + Diphosphate  (cytosol)
   Genes: WP_002881653.1

7. Purine-nucleoside phosphorylase (Adenosine) (PUNP1), EC 2.4.2.1
   Adenosine + Phosphate ⇌ Adenine + Alpha-D-Ribose 1-phosphate  (cytosol)
   Genes: WP_002881804.1

8. Purine-nucleoside phosphorylase (Deoxyadenosine) (PUNP2), EC 2.4.2.1
   Deoxyadenosine + Phosphate ⇌ 2-Deoxy-D-ribose 1-phosphate + Adenine  (cytosol)
   Genes: WP_002881804.1

9. Deoxyuridine phosphorylase (DURIPP), EC 2.4.2.4
   Deoxyuridine + Phosphate ⇌ 2-Deoxy-D-ribose 1-phosphate + Uracil  (cytosol)
   Genes: WP_002881803.1 or WP_002881804.1

10. Purine-nucleoside phosphorylase (Deoxyguanosine) (PUNP4), EC 2.4.2.4
   Deoxyguanosine + Phosphate ⇌ 2-Deoxy-D-ribose 1-phosphate + Guanine  (cytosol)
   Genes: WP_002881804.1

11. Purine-nucleoside phosphorylase (Deoxyinosine) (PUNP6), EC 2.4.2.4
   Deoxyinosine + Phosphate ⇌ 2-Deoxy-D-ribose 1-phosphate + Hypoxanthine  (cytosol)
   Genes: WP_002881804.1

12. Thymidine phosphorylase (TMDPP), EC 2.4.2.4
   Phosphate + Thymidine ⇌ 2-Deoxy-D-ribose 1-phosphate + Thymine  (cytosol)
   Genes: WP_002881803.1

13. Hypoxanthine dehydrogenase (HXAND), EC 1.17.1.4
   H2O + Hypoxanthine + NAD+ → H+ + NADH + Xanthine  (cytosol)

14. Purine-nucleoside phosphorylase (Xanthosine) (PUNP7), EC 2.4.2.1
   Phosphate + Xanthosine ⇌ Alpha-D-Ribose 1-phosphate + Xanthine  (cytosol)
   Genes: WP_002881804.1

15. Purine-nucleoside phosphorylase (Guanosine) (PUNP3), EC 2.4.2.15
   Guanosine + Phosphate ⇌ Guanine + Alpha-D-Ribose 1-phosphate  (cytosol)
   Genes: WP_002881804.1

16. Guanine phosphoribosyltransferase (GUAPRT), EC 2.4.2.8
   Guanine + 5-Phospho-alpha-D-ribose 1-diphosphate → GMP + Diphosphate  (cytosol)
   Genes: WP_002880841.1 or WP_002881653.1

17. Guanylate kinase (GMP:ATP) (GK1), EC 2.7.4.8
   ATP + GMP ⇌ ADP + GDP  (cytosol)
   Genes: WP_002881448.1

18. Purine-nucleoside phosphorylase (Inosine) (PUNP5), EC 2.4.2.15
   Inosine + Phosphate ⇌ Hypoxanthine + Alpha-D-Ribose 1-phosphate  (cytosol)
   Genes: WP_002881804.1

19. Hypoxanthine phosphoribosyltransferase (Hypoxanthine) (HXPRT), EC 2.4.2.8
   Hypoxanthine + 5-Phospho-alpha-D-ribose 1-diphosphate → IMP + Diphosphate  (cytosol)
   Genes: WP_002880841.1

20. 5'-nucleotidase (IMP) (NTD11), EC 3.1.3.5
   H2O + IMP → Inosine + Phosphate  (cytosol)

21. Pyrimidine-nucleoside phosphorylase (uracil) (PYNP2r), EC 2.4.2.3
   Phosphate + Uridine ⇌ Alpha-D-Ribose 1-phosphate + Uracil  (cytosol)
   Genes: WP_002881803.1

22. Uracil phosphoribosyltransferase (UPPRT), EC 2.4.2.9
   5-Phospho-alpha-D-ribose 1-diphosphate + Uracil → Diphosphate + UMP  (cytosol)
   Genes: WP_002881801.1

23. UMP kinase (UMPK), EC 2.7.4.4
   ATP + UMP ⇌ ADP + UDP  (cytosol)
   Genes: WP_002880900.1 or WP_002881576.1

24. Cytidine deaminase (CYTD), EC 3.5.4.5
   Cytidine + H+ + H2O → Ammonium + Uridine  (cytosol)
   Genes: WP_002881031.1

25. Cytidylate kinase (CMP) (CYTK1), EC 2.7.4.25
   ATP + CMP ⇌ ADP + CDP  (cytosol)
   Genes: WP_002880900.1

26. Ribonucleoside-diphosphate reductase (CDP) (RNDR3), EC 1.17.4.1
   CDP + Reduced thioredoxin → DCDP + H2O + Oxidized thioredoxin  (cytosol)

27. Cytidylate kinase (dCMP) (CYTK2), EC 2.7.4.25
   ATP + DCMP ⇌ ADP + DCDP  (cytosol)
   Genes: WP_002880900.1

28. Deoxyadenosine deaminase (DADA), EC 3.5.4.4
   Deoxyadenosine + H+ + H2O → Deoxyinosine + Ammonium  (cytosol)

29. Deoxyadenylate kinase (DADK), EC 2.7.4.3
   ATP + DAMP ⇌ ADP + DADP  (cytosol)
   Genes: WP_002881086.1

30. Deoxyguanylate kinase (dGMP:ATP) (DGK1), EC 2.7.4.8
   ATP + DGMP ⇌ ADP + DGDP  (cytosol)
   Genes: WP_002881448.1

31. Nucleoside-diphosphate kinase (ATP:dGDP) (NDPK5), EC 2.7.4.6
   ATP + DGDP ⇌ ADP + DGTP  (cytosol)

32. Nucleoside-diphosphate kinase (ATP:UDP) (NDPK2), EC 2.7.4.6
   ATP + UDP ⇌ ADP + UTP  (cytosol)

33. Ribonucleoside triphosphate reductase  UTP (RNTR4), EC 1.17.4.2
   Reduced thioredoxin + UTP → DUTP + H2O + Oxidized thioredoxin  (cytosol)
   Genes: WP_002881621.1

34. Nucleoside-diphosphate kinase (ATP:dUDP) (NDPK6), EC 2.7.4.6
   ATP + DUDP ⇌ ADP + DUTP  (cytosol)

35. Nicotinate-nucleotide adenylyltransferase (NNATr), EC 2.7.7.18
   ATP + H+ + Nicotinate D-ribonucleotide ⇌ Deamino-NAD+ + Diphosphate  (cytosol)
   Genes: WP_002881773.1

36. 5'-nucleotidase (dCMP) (NTD3), EC 3.1.3.89
   DCMP + H2O → Deoxycytidine + Phosphate  (cytosol)

37. Deoxycytidine deaminase (DCYTD), EC 3.5.4.5
   Deoxycytidine + H+ + H2O → Deoxyuridine + Ammonium  (cytosol)
   Genes: WP_002881031.1

38. Deoxyuridine kinase (ATP:Deoxyuridine) (DURIK1), EC 2.7.1.21
   ATP + Deoxyuridine → ADP + DUMP + H+  (cytosol)
   Genes: WP_002882075.1

39. 5'-nucleotidase (dUMP) (NTD1), EC 3.1.3.89
   DUMP + H2O → Deoxyuridine + Phosphate  (cytosol)

40. Uridylate kinase (dUMP) (URIDK2r), EC 2.7.4.9
   ATP + DUMP ⇌ ADP + DUDP  (cytosol)
   Genes: WP_002880900.1 or WP_002881576.1

41. 5'-nucleotidase (dGMP) (NTD8), EC 3.1.3.89
   DGMP + H2O → Deoxyguanosine + Phosphate  (cytosol)

42. Nucleoside-triphosphatase (ITP) (NTP10), EC 3.6.1.5
   H2O + ITP → H+ + IDP + Phosphate  (cytosol)
   Genes: WP_002881446.1

43. Nucleoside-triphosphatase (GTP) (NTP3), EC 3.6.5.6
   GTP + H2O → GDP + H+ + Phosphate  (cytosol)
   Genes: WP_002881446.1

44. Nucleoside-triphosphatase (CTP) (NTP5), EC 3.6.1.5
   CTP + H2O → CDP + H+ + Phosphate  (cytosol)
   Genes: WP_002881446.1

45. Ribonucleoside triphosphate reductase  ATP (RNTR1), EC 1.17.4.2
   ATP + Reduced thioredoxin → DATP + H2O + Oxidized thioredoxin  (cytosol)
   Genes: WP_002881621.1

46. Ribonucleoside triphosphate reductase  GTP (RNTR2), EC 1.17.4.2
   GTP + Reduced thioredoxin → DGTP + H2O + Oxidized thioredoxin  (cytosol)
   Genes: WP_002881621.1

47. Ribonucleoside triphosphate reductase  CTP (RNTR3), EC 1.17.4.2
   CTP + Reduced thioredoxin → DCTP + H2O + Oxidized thioredoxin  (cytosol)
   Genes: WP_002881621.1

48. Thymidine kinase (ATP:thymidine) (TMDK1), EC 2.7.1.21
   ATP + Thymidine → ADP + DTMP + H+  (cytosol)
   Genes: WP_002882075.1

49. DTMP kinase (DTMPK), EC 2.7.4.9
   ATP + DTMP ⇌ ADP + DTDP  (cytosol)
   Genes: WP_002882035.1

50. Nucleoside-diphosphate kinase (ATP:dTDP) (NDPK4), EC 2.7.4.6
   ATP + DTDP ⇌ ADP + DTTP  (cytosol)

51. Xanthosine hydrolase (XTSNH), EC 3.2.2.1
   H2O + Xanthosine → D-Ribose + Xanthine  (cytosol)